Citrate cycle (TCA cycle) in Penicillium chrysogenum
Subsystem of Penicillium chrysogenum (RamanLab/Metabolic-Modelling-of-the-ISS-Microbiome), a genome-scale metabolic model of Penicillium chrysogenum. It holds 11 reactions and 18 genes.
The model file names no subsystems; reactions are grouped by the subsystem or pathway that their identifiers have in BiGG, VMH, KEGG or MetaCyc, so a group may be only a fragment of its pathway.

reaction | equation | compartment | EC | gene rule | PMID
rxn30674_m0: (S)-malate hydro-lyase (fumarate-forming) | Fumarate + H2O <-> L-Malate | m0 | - | EN45_004570 | -
rxn00248_m0: (S)-malate:NAD+ oxidoreductase | L-Malate + NAD <-> NADH + Oxaloacetate | m0 | 1.1.1.37, 1.1.1.299 | EN45_059930 | -
rxn19316_m0: acetyl-CoA:oxaloacetate C-acetyltransferase (thioester-hydrolysing) | Acetyl-CoA + H2O + Oxaloacetate <-> Citrate + CoA | m0 | 2.3.3.1, 2.3.3.16, 4.1.3.7, 2.3.3.3 | EN45_089560 and EN45_049740 | -
rxn00974_m0: citrate hydro-lyase (cis-aconitate-forming) | cis-Aconitate + H2O <-> Citrate | m0 | 4.2.1.4, 4.2.1.3 | EN45_102850 and EN45_027290 | -
rxn00257_c0: acetyl-CoA:oxaloacetate C-acetyltransferase [(pro-S)-carboxymethyl-forming, ADP-phosphorylating] | ATP + Citrate + CoA -> Acetyl-CoA + ADP + Oxaloacetate + Phosphate | cytosol | 2.3.3.8 | EN45_081940 and EN45_081950 | -
rxn31087_m0: succinate:CoA ligase (ADP-forming) | ADP + Phosphate + Succinyl-CoA <-> ATP + CoA + Succinate | m0 | - | EN45_090920 and EN45_030570 and EN45_052730 | -
rxn06109_m0: Succinate:ubiquinone oxidoreductase | Fumarate + QH2 <-> Q + Succinate | m0 | 1.3.5.1 | EN45_044430 and EN45_056190 and EN45_072700 and EN45_012740 | -
rxn00306_m0: Succinate:CoA ligase (GDP-forming) | GDP + Phosphate + Succinyl-CoA <-> CoA + GTP + Succinate | m0 | 6.2.1.4 | EN45_090920 and EN45_030570 and EN45_052730 | -
rxn32587_m0: isocitrate hydro-lyase (cis-aconitate-forming) | cis-Aconitate + H2O <-> Isocitrate | m0 | 4.2.1.3 | EN45_102850 and EN45_027290 | -
rxn00505_m0: Isocitrate:NAD+ oxidoreductase (decarboxylating) | Isocitrate + NAD -> 2-Oxoglutarate + CO2 + NADH | m0 | 1.1.1.41, 1.1.1.286 | EN45_034870 and EN45_001100 | -
rxn33943_c0: L-glutamate:NADP+ oxidoreductase (deaminating) | 2-Oxoglutarate + NADPH + NH3 -> L-Glutamate + H2O + NADP | cytosol | 1.4.1.4, 1.4.1.3 | EN45_009920 | -